Clusters of the STRING functional association network
Organism: Enterococcus mundtii

Mixed, incl. Glycosyl transferases group 1, and Protein transport: OTP26754.1, OTP26755.1, GlxR, OTP26757.1, OTP24831.1, OTP24832.1, OTP24833.1, OTP24834.1, OTP24835.1, OTP24836.1, OTP24837.1, OTP24838.1, OTP24839.1, OTP24840.1
Mixed, incl. Protein glycosylation, and Glycosyl transferases group 1: OTP24832.1, OTP24833.1, OTP24834.1, OTP24837.1, OTP24838.1, OTP24839.1
Mixed, incl. Isoprenoid metabolic process, and Aldo/keto reductase family: OTP26336.1, OTP26338.1, OTP26340.1, OTP26345.1, OTP26346.1, OTP26347.1, OTP26515.1, OTP26736.1, OTP26787.1, OTP26827.1, OTP26828.1, OTP26829.1, OTP26842.1, OTP26843.1, OTP26847.1, OTP26848.1, OTP26849.1, OTP26850.1, OTP26993.1, OTP26994.1, OTP27021.1, OTP27351.1, CspA2, OTP27388.1, OTP27499.1, OTP27500.1, OTP27799.1, OTP27968.1, OTP28037.1, OTP28100.1, OTP28101.1, OTP28102.1, OTP28103.1, OTP28104.1, OTP28150.1, OTP28151.1, OTP28152.1, OTP28233.1, OTP28331.1, OTP28434.1, OTP28527.1, fni, OTP25409.1, OTP25410.1, OTP25411.1, OTP25412.1, OTP25469.1, OTP25540.1, OTP25541.1, OTP25542.1, DkgB, OTP24966.1, OTP24967.1, TspO, OTP19912.1
Mixed, incl. Aldo/keto reductase family, and Response to toxic substance: OTP26336.1, OTP26338.1, OTP26340.1, OTP26515.1, OTP26787.1, OTP26827.1, OTP26828.1, OTP26829.1, OTP26847.1, OTP26848.1, OTP26849.1, OTP26850.1, OTP26993.1, OTP26994.1, OTP27021.1, OTP27351.1, CspA2, OTP27388.1, OTP27799.1, OTP27968.1, OTP28037.1, OTP28100.1, OTP28101.1, OTP28102.1, OTP28103.1, OTP28331.1, OTP28434.1, OTP28527.1, OTP25469.1, OTP25540.1, OTP25541.1, OTP25542.1, DkgB
Mixed, incl. Aldo/keto reductase family, and Response to toxic substance: OTP26336.1, OTP26338.1, OTP26340.1, OTP26515.1, OTP26787.1, OTP26827.1, OTP26828.1, OTP26829.1, OTP26993.1, OTP26994.1, OTP27021.1, OTP27351.1, CspA2, OTP27388.1, OTP27799.1, OTP27968.1, OTP28037.1, OTP28434.1, OTP28527.1, OTP25469.1, OTP25540.1, OTP25541.1, OTP25542.1, DkgB
Mixed, incl. Aldo/keto reductase family, and Lactate metabolic process: OTP26336.1, OTP26338.1, OTP26340.1, OTP26515.1, OTP26787.1, OTP27021.1, CspA2, OTP27388.1, OTP27799.1, OTP27968.1, OTP28037.1, OTP28434.1, OTP28527.1, OTP25469.1, OTP25540.1, OTP25541.1, OTP25542.1, DkgB
Mixed, incl. Aldo/keto reductase family, and Lactate metabolic process: OTP26515.1, OTP26787.1, OTP27021.1, OTP27799.1, OTP27968.1, OTP28037.1, OTP28434.1, OTP28527.1, OTP25469.1, OTP25540.1, OTP25541.1, OTP25542.1, DkgB
Aldo/keto reductase, conserved site, and DJ-1/PfpI: OTP28527.1, OTP25540.1, OTP25541.1, OTP25542.1, DkgB
Mixed, incl. Zinc-binding dehydrogenase, and P-type ATPase, subfamily IB: OTP26515.1, OTP26787.1, OTP27021.1, OTP27799.1, OTP27968.1, OTP28434.1
Mixed, incl. Glyoxalase/Bleomycin resistance protein/Dioxygenase superfamily, and Oxidoreductase activity, acting on the CH-NH group of donors: OTP26827.1, OTP26828.1, OTP26829.1, OTP26993.1, OTP26994.1, OTP27351.1
RNA polymerase: OTP28505.1, rpoA, rpoB, rpoC, rpoZ
Mixed, incl. Glyoxalase I, conserved site, and GNAT domain: OTP28100.1, OTP28101.1, OTP28102.1, OTP28103.1, OTP28331.1
Mixed, incl. Isoprenoid metabolic process, and Deoxyribonucleoside monophosphate metabolic process: OTP26345.1, OTP26346.1, OTP26347.1, OTP26736.1, OTP26842.1, OTP26843.1, OTP27499.1, OTP27500.1, OTP28104.1, OTP28150.1, OTP28151.1, OTP28152.1, OTP28233.1, fni, OTP25409.1, OTP25410.1, OTP25411.1, OTP25412.1, OTP24966.1, OTP24967.1, TspO, OTP19912.1
Terpenoid backbone biosynthesis, and Deoxynucleoside kinase: OTP26842.1, OTP26843.1, OTP27499.1, OTP27500.1, OTP28104.1, OTP28150.1, OTP28151.1, OTP28152.1, fni, OTP25409.1, OTP25410.1, OTP25411.1, OTP25412.1
Terpenoid backbone biosynthesis: OTP26842.1, OTP26843.1, fni, OTP25409.1, OTP25410.1, OTP25411.1
Carotenoid biosynthesis: OTP26345.1, OTP26346.1, OTP26347.1, OTP24966.1, OTP24967.1
Mixed, incl. ABC transporters, and Amidohydrolase-related: OTP27023.1, OTP27024.1, OTP27025.1, OTP27774.1, OTP27775.1, OTP27776.1, OTP27777.1, OTP27778.1, OTP27779.1, OTP27782.1, OTP27783.1, OTP27786.1, OTP27787.1, phnX, PhnW, OTP27790.1, OTP27791.1, OTP27792.1, Dxs, OTP27794.1, OTP27795.1, OTP27796.1, OTP27797.1, OTP28067.1, OTP28068.1, OTP28069.1, PotC, PotB, potA, OTP28073.1, OTP28074.1, OTP28075.1, coaC, OTP28077.1, OTP28078.1, OTP28079.1, OTP28421.1, ProWX, OTP28423.1, OTP28424.1, OTP28459.1, ade, OTP28461.1, OTP28462.1, OTP28463.1, OTP28464.1, ade-2, OpuCD, OpuCC, OpuCB, OpuAA, ispE, metK
Mostly uncharacterized, incl. Polyamine transport, and Amidohydrolase-related: OTP27774.1, OTP27775.1, OTP27776.1, OTP27777.1, OTP27778.1, OTP27779.1, OTP27782.1, OTP27783.1, OTP27786.1, OTP27787.1, phnX, PhnW, OTP27790.1, OTP27791.1, OTP27792.1, Dxs, OTP27794.1, OTP27795.1, OTP27796.1, OTP27797.1, OTP28067.1, OTP28068.1, OTP28069.1, PotC, PotB, potA, OTP28073.1, OTP28074.1, OTP28075.1, coaC, OTP28077.1, OTP28078.1, OTP28079.1, OTP28459.1, ade, OTP28461.1, OTP28462.1, OTP28463.1, OTP28464.1, ade-2, ispE, metK
Mostly uncharacterized, incl. Isoprene biosynthesis, and Phosphonate and phosphinate metabolism: OTP27774.1, OTP27775.1, OTP27776.1, OTP27777.1, OTP27778.1, OTP27779.1, OTP27782.1, OTP27783.1, OTP27786.1, OTP27787.1, phnX, PhnW, OTP27790.1, OTP27791.1, OTP27792.1, Dxs, OTP27794.1, OTP27795.1, OTP27796.1, OTP27797.1, ispE, metK
Mixed, incl. Isoprene biosynthesis, and Phosphonate and phosphinate metabolism: OTP27782.1, OTP27783.1, OTP27786.1, OTP27787.1, phnX, PhnW, OTP27790.1, OTP27791.1, OTP27792.1, Dxs, OTP27794.1, OTP27795.1, OTP27796.1, OTP27797.1, ispE
Phosphonate and phosphinate metabolism, and ABC transporter, ferric cation import, FbpC: phnX, PhnW, OTP27790.1, OTP27791.1, OTP27792.1
Mixed, incl. Isoprene biosynthesis, and Putative mucin or carbohydrate-binding module: Dxs, OTP27794.1, OTP27795.1, OTP27796.1, OTP27797.1, ispE
Mixed, incl. Nitroreductase, and Antibiotic biosynthesis monooxygenase: OTP27774.1, OTP27775.1, OTP27776.1, OTP27777.1, OTP27778.1, OTP27779.1, metK
Mixed, incl. Polyamine transport, and Amidohydrolase-related: OTP28067.1, OTP28068.1, OTP28069.1, PotC, PotB, potA, OTP28073.1, OTP28074.1, OTP28075.1, coaC, OTP28077.1, OTP28078.1, OTP28079.1, OTP28459.1, ade, OTP28461.1, OTP28462.1, OTP28463.1, OTP28464.1, ade-2
Mixed, incl. Phosphopantothenoylcysteine decarboxylase complex, and Polyamine transport: OTP28069.1, PotC, PotB, potA, OTP28073.1, OTP28074.1, OTP28075.1, coaC, OTP28077.1, OTP28078.1, OTP28079.1
Polyamine transport, and Cupin domain: OTP28069.1, PotC, PotB, potA, OTP28073.1
Protein transport: secA, OTP27967.1, secE, yidC-2, secY
Polyamine transport, and Amidohydrolase family: OTP28459.1, OTP28461.1, OTP28462.1, OTP28463.1, OTP28464.1
Mixed, incl. ABC-type glycine betaine transport system, substrate-binding domain, and Glycine betaine transport ATP-binding subunit: OTP27023.1, OTP27024.1, OTP27025.1, OTP28421.1, ProWX, OTP28423.1, OTP28424.1, OpuCD, OpuCC, OpuCB, OpuAA
Mixed, incl. ABC-type glycine betaine transport system, substrate-binding domain, and Glycine betaine transport ATP-binding subunit: OTP27024.1, OTP27025.1, OpuCD, OpuCC, OpuCB, OpuAA
Mixed, incl. Peptidase M20A, peptidase V-related, and Thioesterase domain: OTP25422.1, OTP25423.1, nnrD, OTP25425.1, OTP25429.1, OTP25430.1
Mixed, incl. Phosphorelay signal transduction system, and P-type ion transporter activity: OTP26805.1, OTP26806.1, OTP27159.1, OTP27160.1, obgE, OTP27162.1, rnz, OTP27164.1, OTP27165.1, OTP27168.1, OTP27281.1, OTP27282.1, OTP27283.1, CiaR, OTP27285.1, OTP27658.1, KdpD, OTP27660.1, kdpB, kdpA, OTP27693.1, OTP27694.1, OTP27695.1, Cof, OTP27710.1, OTP27849.1, OTP27850.1, OTP27852.1, OTP27853.1, OTP27854.1, OTP27855.1, OTP28400.1, OTP28401.1, OTP28402.1, walK, OTP28404.1, OTP25156.1, OTP25157.1, OTP25594.1, OTP25595.1, OTP22174.1, OTP22175.1, OTP20040.1, OTP20041.1
Mixed, incl. Two-component regulatory system, and P-type ion transporter activity: OTP26805.1, OTP26806.1, OTP27658.1, KdpD, OTP27660.1, kdpB, kdpA, OTP27693.1, OTP27694.1, OTP27695.1, Cof, OTP27710.1, OTP27849.1, OTP27850.1, OTP27852.1, OTP27853.1, OTP27854.1, OTP27855.1, OTP28400.1, OTP28401.1, OTP28402.1, walK, OTP28404.1, OTP25156.1, OTP25157.1, OTP25594.1, OTP25595.1, OTP22174.1, OTP22175.1, OTP20040.1, OTP20041.1
Mixed, incl. Two-component regulatory system, and P-type ion transporter activity: OTP26805.1, OTP26806.1, OTP27658.1, KdpD, OTP27660.1, kdpB, kdpA, OTP27693.1, OTP27694.1, OTP27695.1, Cof, OTP27710.1, OTP28400.1, OTP28401.1, OTP28402.1, walK, OTP28404.1, OTP25156.1, OTP25157.1, OTP25594.1, OTP25595.1, OTP22174.1, OTP22175.1, OTP20040.1, OTP20041.1
Two-component regulatory system, and Peptidyl-histidine modification: OTP26805.1, OTP26806.1, OTP27710.1, OTP28400.1, OTP28401.1, OTP28402.1, walK, OTP28404.1, OTP25156.1, OTP25157.1, OTP25594.1, OTP25595.1, OTP22174.1, OTP22175.1, OTP20040.1, OTP20041.1
Two-component regulatory system, and His Kinase A (phosphoacceptor) domain: OTP26805.1, OTP26806.1, OTP25156.1, OTP25157.1, OTP25594.1, OTP25595.1, OTP20040.1, OTP20041.1
Mixed, incl. PAS domain, and Regulation of single-species biofilm formation: OTP28400.1, OTP28401.1, OTP28402.1, walK, OTP28404.1
P-type ion transporter activity, and Domain present in phytochromes and cGMP-specific phosphodiesterases.: OTP27658.1, KdpD, OTP27660.1, kdpB, kdpA
Mixed, incl. PAS domain, and Alkylbase DNA N-glycosylase activity: OTP27849.1, OTP27850.1, OTP27852.1, OTP27853.1, OTP27854.1, OTP27855.1
Mixed, incl. OBG-type guanine nucleotide-binding (G) domain, and tRNA 3-trailer cleavage: obgE, OTP27162.1, rnz, OTP27164.1, OTP27165.1, OTP27281.1, OTP27282.1, OTP27283.1, CiaR, OTP27285.1
